DNA replication in Longimycelium tulufanense

Class: Genetic information processing. Proteins placed by automatic annotation (unreviewed entries).

Member: ribonucleoside-diphosphate reductase (EC 1.17.4.1). Genes: nrdB (GCM10012275_33650, A0A8J3C9D9), GCM10012275_33660 (A0A8J3CFI3)
  a 2'-deoxyribonucleoside 5'-diphosphate + [thioredoxin]-disulfide + H2O = a ribonucleoside 5'-diphosphate + [thioredoxin]-dithiol [RHEA:23252]
